MapMan bin: RNA processing > organelle machineries > RNA splicing > plastidial RNA splicing > group-II intron splicing > CRS2-CAF splicing factor complexes > CAF component
Species: Arabidopsis thaliana
Database: MapMan bin assignment (Mercator4 X4, Ensembl Plants 39)
Identifier: 16.10.1.1.1.9.2
Parent bin: RNA processing > organelle machineries > RNA splicing > plastidial RNA splicing > group-II intron splicing > CRS2-CAF splicing factor complexes

Genes assigned to this bin (1):
- CAF1 (RNA-binding CRS1 / YhbY (CRM) domain-containing protein)
